Organism: Zea mays
Source: MapMan bin assignment (PLAZA 5.0)

Maltose transporter (2):
- LOC100283084 (maltose excess protein 1-like)
- Zm00001eb003380

Glucose transporter (2):
LOC100170248 LOC541809

MapMan bin: Carbohydrate metabolism > starch metabolism > degradation > sugar translocation
Identifier: 3.2.3.4
Parent bin: Carbohydrate metabolism > starch metabolism > degradation
Child terms with annotated genes: Carbohydrate metabolism > starch metabolism > degradation > sugar translocation > maltose transporter (MEX) (2); Carbohydrate metabolism > starch metabolism > degradation > sugar translocation > glucose transporter (GlcT) (2)
